A KEGG organism pathway
Organism: Halopseudomonas aestusnigri (Prokaryotes > Bacteria > other Gammaproteobacteria > Halopseudomonas)
The steps and any description are KEGG's general ones. This genome's genes are matched to them by orthology.

[Reactions]
- 1-Hydroxymethylnaphthalene => 1-Naphthaldehyde. 1-Hydroxymethylnaphthalene + NAD+ <=> 1-Naphthaldehyde + NADH + H+ (R06917, EC 1.1.1.1). Catalysed by S-(hydroxymethyl)glutathione dehydrogenase / alcohol dehydrogenase: LO767_10695.
- (2-Naphthyl)methanol => 2-Naphthaldehyde. (2-Naphthyl)methanol + NAD+ <=> 2-Naphthaldehyde + NADH + H+ (R06927, EC 1.1.1.1). Catalysed by S-(hydroxymethyl)glutathione dehydrogenase / alcohol dehydrogenase: LO767_10695.

This pathway is Naphthalene degradation - Halopseudomonas aestusnigri.
KEGG pathway haes00626
Class: Metabolism > Xenobiotics biodegradation and metabolism
